Tricarboxylic acid cycle in Nitratidesulfovibrio vulgaris str. Hildenborough

Class: Carbohydrate metabolism. Proteins placed by automatic annotation (unreviewed entries).

Sub-pathway: (S)-malate from fumarate
Step 1 of 1: fumarate hydratase (EC 4.2.1.2). Genes: fumC (DVU_0080, Q72FY3)
  (S)-malate = fumarate + H2O [RHEA:12460]

Sub-pathway: isocitrate from oxaloacetate
Step 2 of 2: aconitate hydratase (EC 4.2.1.3). Genes: DVU_1064 (Q72D65)
  citrate = D-threo-isocitrate [RHEA:10336]

Sub-pathway: succinate from succinyl-CoA (ligase route)
Step 1 of 1: succinate--CoA ligase (ADP-forming) (EC 6.2.1.5). Genes: sucCD (DVU_2137, Q72A60)
  succinate + ATP + CoA = succinyl-CoA + ADP + phosphate [RHEA:17661]
